# Naphthalene degradation - Moraxella catarrhalis 25239
KEGG pathway mcat00626
Organism: Moraxella catarrhalis 25239 (Prokaryotes > Bacteria > other Gammaproteobacteria > Moraxella)
Derived from the reference map by orthology, which does not show that the pathway is active here.
Class: Metabolism > Xenobiotics biodegradation and metabolism

[Reactions]
  1-Hydroxymethylnaphthalene => 1-Naphthaldehyde. 1-Hydroxymethylnaphthalene + NAD+ <=> 1-Naphthaldehyde + NADH + H+ (R06917, EC 1.1.1.1). Catalysed by S-(hydroxymethyl)glutathione dehydrogenase / alcohol dehydrogenase: frmA (MC25239_00459).
  (2-Naphthyl)methanol => 2-Naphthaldehyde. (2-Naphthyl)methanol + NAD+ <=> 2-Naphthaldehyde + NADH + H+ (R06927, EC 1.1.1.1). Catalysed by S-(hydroxymethyl)glutathione dehydrogenase / alcohol dehydrogenase: frmA.
